Organism: Bilophila wadsworthia 3_1_6. Proteins placed by automatic annotation (unreviewed entries).

Member: acyl phosphate:glycerol-3-phosphate acyltransferase (EC 2.3.1.275). Genes: plsY (HMPREF0179_00911, E5Y400)
  an acyl phosphate + sn-glycerol 3-phosphate = a 1-acyl-sn-glycero-3-phosphate + phosphate [RHEA:34075]
Member: phosphate acyltransferase (EC 2.3.1.274). Genes: plsX (HMPREF0179_01032, E5Y4C0)
  a fatty acyl-[ACP] + phosphate = an acyl phosphate + holo-[ACP] [RHEA:42292]

Pathway: phospholipid metabolism (lipid metabolism) in Bilophila wadsworthia 3_1_6.
